A KEGG organism pathway
Organism: Halapricum salinum (Prokaryotes > Archaea > Methanobacteriota > Halapricum)
Genes are placed on KEGG's reference pathway by orthology. The organism may not use every step.

Genes
- DV733_03675: peptidylprolyl isomerase [K03767; EC 5.2.1.8]
- DV733_00530: DNA-directed RNA polymerase subunit E'' [K15171]
- DV733_15945: transcription elongation factor Spt5 [K15172]

The pathway described above: Viral life cycle - HIV-1 - Halapricum salinum
KEGG pathway hsn03250
Class: Genetic Information Processing > Information processing in viruses
